Oxidative phosphorylation in Streptomyces alboflavus

Class: Energy metabolism. Proteins placed by automatic annotation (unreviewed entries).

Member: cytochrome-c oxidase (EC 7.1.1.9). Genes: coxA (SMD44_01865, A0A1Z1W7Q8), coxA (SMD44_02363, A0A1Z1W994), coxA (SMD44_04548, A0A1Z1WFG4)
  4 Fe(II)-[cytochrome c] + O2 + 8 H(+)(in) = 4 Fe(III)-[cytochrome c] + 2 H2O + 4 H(+)(out) [RHEA:11436]
